Amino acids and related molecules in Mycobacterium peregrinum CSUR P2098
Subsystem of EMBL GEMs Mycobacterium peregrinum CSUR P2098, a genome-scale metabolic model of Mycobacterium peregrinum CSUR P2098. It holds 5 reactions and 3 genes.
The model file names no subsystems; reactions are grouped by the subsystem or pathway that their identifiers have in BiGG, VMH, KEGG or MetaCyc, so a group may be only a fragment of its pathway.

- L-Arginine + H2O → Urea + L Ornithine in the cytosol. Arginase (EC 3.5.3.1), no gene assigned.
- 2-Oxoglutarate + L Ornithine → L-Glutamate + L-Glutamate 5-semialdehyde in the cytosol. Ornithine transaminase (EC 2.6.1.13), encoded by WP_055110010.1.
- (R)-2,3-Dihydroxy-3-methylpentanoate → H2O + R 2 Oxo 3 methylpentanoate in the cytosol. Dihydroxy acid dehydratase  2 3 dihydroxy 3 methylpentanoate, no gene assigned.
- H2O + L-Isoleucine + NAD+ ⇌ H+ + NADH + Ammonium + R 2 Oxo 3 methylpentanoate in the cytosol. Isoleucine dehydrogenase (EC 1.4.1.20, 1.4.1.9), encoded by WP_055109547.1.
- L-Cysteine + H2O → H+ + Hydrogen sulfide + Ammonium + Pyruvate in the cytosol. Tryptophanase  L cysteine (EC 4.4.1.1, 4.4.1.28, 4.4.1.8), encoded by WP_055112767.1.

Genes: WP_055109547.1, WP_055110010.1, WP_055112767.1